Organism: Brassica rapa ssp. Pekinensis
Source: ChinesecabbageCyc enzyme list, placed on PMN pathways by enzyme name (computationally predicted pathway/genome database)

Reaction steps:
1. pyruvate + L-glutamate <=> L-alanine + 2-oxoglutarate (EC 2.6.1.2)
   no enzyme is linked to this step in the database
   follows step 3
2. L-alanine => L-alanine [out]
   no enzyme is linked to this step in the database
3. 2-oxoglutarate + L-alanine <=> L-glutamate + pyruvate (EC 2.6.1.2)
   no enzyme is linked to this step in the database
   follows step 1
4. pyruvate + phosphate + ATP <=> H+ + phosphoenolpyruvate + AMP + diphosphate (EC 2.7.9.1)
   enzyme: pyruvate phosphate dikinase, encoded by BRAA03G046860.3.5C, BRAA01G021320.3.5C
5. phosphoenolpyruvate => phosphoenolpyruvate [out]
   no enzyme is linked to this step in the database
6. phosphoenolpyruvate + hydrogen carbonate => phosphate + oxaloacetate (EC 4.1.1.31)
   enzyme: phosphoenolpyruvate carboxylase, encoded by BRAA03G037190.3.5C, BRAA09G039840.3.5C, BRAA04G031090.3.5C, BRAA05G003040.3.5C, BRAA05G017530.3.5C, BRAA05G033230.3.5C, BRAA07G031600.3.5C, BRAA01G038240.3.5C, BRAA08G001650.3.5C
   follows step 4
7. oxaloacetate + L-glutamate <=> L-aspartate + 2-oxoglutarate (EC 2.6.1.1)
   enzyme: aspartate transaminase, encoded by BRAA09G013190.3.5C, BRAA09G015970.3.5C, BRAA09G016050.3.5C, BRAA03G058120.3.5C, BRAA03G064650.3.5C, BRAA04G017230.3.5C, BRAA04G023360.3.5C, BRAA09G056710.3.5C, BRAA05G013860.3.5C, BRAA10G020860.3.5C, BRAA01G006010.3.5C, BRAA02G004040.3.5C, BRAA02G008390.3.5C, BRAA02G016140.3.5C, BRAA03G004840.3.5C
   follows step 9
8. L-aspartate => L-aspartate [out]
   no enzyme is linked to this step in the database
9. L-aspartate + 2-oxoglutarate <=> L-glutamate + oxaloacetate (EC 2.6.1.1)
   no enzyme is linked to this step in the database
   follows step 7
10. H+ + NADPH + oxaloacetate <=> (S)-malate + NADP+ (EC 1.1.1.82)
   enzyme: malate dehydrogenase (NADP), encoded by BRAA03G011960.3.5C, BRAA10G016400.3.5C, BRAA02G011920.3.5C
   follows step 6
11. (S)-malate => (S)-malate [out]
   no enzyme is linked to this step in the database
12. (S)-malate + NADP+ => pyruvate + CO2 + NADPH (EC 1.1.1.40)
   enzyme: malate dehydrogenase, encoded by BRAA03G011960.3.5C, BRAA09G020660.3.5C, BRAA04G017740.3.5C, BRAA10G031270.3.5C, BRAA05G017570.3.5C, BRAA10G002830.3.5C, BRAA10G014960.3.5C, BRAA10G016400.3.5C, BRAA06G001470.3.5C, BRAA06G009030.3.5C, BRAA06G020020.3.5C, BRAA06G025010.3.5C, BRAA06G034290.3.5C, BRAA07G000880.3.5C, BRAA07G028670.3.5C, BRAA02G003130.3.5C, BRAA02G004150.3.5C, BRAA08G001710.3.5C, BRAA02G011920.3.5C, BRAA08G035420.3.5C, BRAA03G004890.3.5C
   follows step 10
13. oxaloacetate + ATP <=> CO2 + phosphoenolpyruvate + ADP (EC 4.1.1.49)
   enzyme: phosphoenolpyruvate carboxykinase (ATP), encoded by BRAA03G062330.3.5C, BRAA05G043720.3.5C, BRAA01G001100.3.5C, BRAA06G030340.3.5C, BRAA02G047230.3.5C
   follows step 9, 6
14. CO2 + H2O <=> hydrogen carbonate + H+ (EC 4.2.1.1)
   no enzyme is linked to this step in the database
   follows step 12

Genes (52): BRAA03G046860.3.5C, BRAA01G021320.3.5C, BRAA03G037190.3.5C, BRAA09G039840.3.5C, BRAA04G031090.3.5C, BRAA05G003040.3.5C, BRAA05G017530.3.5C, BRAA05G033230.3.5C, BRAA07G031600.3.5C, BRAA01G038240.3.5C, BRAA08G001650.3.5C, BRAA09G013190.3.5C, BRAA09G015970.3.5C, BRAA09G016050.3.5C, BRAA03G058120.3.5C, BRAA03G064650.3.5C, BRAA04G017230.3.5C, BRAA04G023360.3.5C, BRAA09G056710.3.5C, BRAA05G013860.3.5C, BRAA10G020860.3.5C, BRAA01G006010.3.5C, BRAA02G004040.3.5C, BRAA02G008390.3.5C, BRAA02G016140.3.5C, BRAA03G004840.3.5C, BRAA03G011960.3.5C, BRAA10G016400.3.5C, BRAA02G011920.3.5C, BRAA09G020660.3.5C, BRAA04G017740.3.5C, BRAA10G031270.3.5C, BRAA05G017570.3.5C, BRAA10G002830.3.5C, BRAA10G014960.3.5C, BRAA06G001470.3.5C, BRAA06G009030.3.5C, BRAA06G020020.3.5C, BRAA06G025010.3.5C, BRAA06G034290.3.5C, BRAA07G000880.3.5C, BRAA07G028670.3.5C, BRAA02G003130.3.5C, BRAA02G004150.3.5C, BRAA08G001710.3.5C, BRAA08G035420.3.5C, BRAA03G004890.3.5C, BRAA03G062330.3.5C, BRAA05G043720.3.5C, BRAA01G001100.3.5C, BRAA06G030340.3.5C, BRAA02G047230.3.5C

Pathway name: C4 photosynthetic carbon assimilation cycle, PEPCK type

Identifier: PWY-7117
Synonyms: C4 photosynthesis, PEPCK type
Pathway class: Photosynthesis
Expected taxonomic range: Magnoliopsida; Poaceae
Expected taxonomic range: Poaceae
References: PMID 17337522, 8215437, 20188622

Summary (from the reference record of this pathway):
RUBISCO (ribulose bisphosphate carboxylase/oxygenase) has both carboxylase (photosynthetic CO2 fixation) and oxygenase (photorespiration) activities. The carboxylase activity requires high CO2/O2 ratio to fix CO2, whereas the oxygenase activity acts at a decreased CO2/O2 ratio. At the time when RUBISCO first evolved, atmospheric CO2 concentration was very high and favored its carboxylase activity. However, later in evolution, atmospheric O2 began to rise and RUBISCO's oxygenase activity increased while carboxylase activity decreased. At current CO2 levels, photorespiration can reduce photosynthesis by more than 40%. C4 plants have evolved to respond to lowered CO2 level. The C4 photosynthetic carbon assimilation cycle depends on a specific Kranz anatomy to transport CO2 from the mesophyll cells to bundle sheath cells via C4 acids. Once inside the bundle sheath cells, CO2 is released from the C4 acids and thus generates a much higher concentration of CO2 to achieve a suppression of photorespiration and maximization of photosynthesis. There are at least three variations of the C4 photosynthetic carbon assimilation cycle in plants, namely the NADP-ME, NAD-ME, or PEPCK type. The major difference between the NADP- and NAD-ME types is the cosubstrate (NADP v.s. NAD) used by the malic enzyme that releases CO2 from malate. The PEPCK type employs a phosphoenolpyruvate carboxykinase to release CO2 from the C4 acid oxaloacetate (OAA). Depicted here is the PEPCK (phosphoenolpyruvate carboxykinase) variant. Note that the pathway spans two cell types, mesophyll and bundle sheath. The initial CO2 fixation occurs in the mesophyll cells in the form of OAA which is subsequently converted to aspartate. Aspartate enters the bundle sheath cells and is converted to back to OAA. Inside the bundle sheathe cells CO2 is released from OAA by PEPCK. Pyruvate reenters the mesophyll cells and replenishes phosphoenolpyruvate. While not all OAAs initially formed in the mesophyll cells following carbon fixation are converted to aspartate. Some are converted to malate. Malate enters the bundle sheath cells and releases CO2 by a malic enzyme, similar to the NAD-ME C4 pathway. The major reason for a NAD-ME portion of C4 pathway in the PEPCK type is to provide NADH in the bundle sheath cells [PMID 20188622]. NADH can be used for the production of ATP that is required to drive the PEPCK reaction.
